A KEGG organism pathway
Organism: Pseudomyxococcus hansupus (Prokaryotes > Bacteria > Myxococcota > Pseudomyxococcus)
Derived from the reference map by orthology, which does not show that the pathway is active here.
Only part of this genome's gene assignments is listed here.

Genes
A176_000952: Dihydrofolate reductase [K00287; EC 1.5.1.3]
A176_005020: 5-methyltetrahydrofolate--homocysteine methyltransferase [K00548; EC 2.1.1.13]
A176_000953: Thymidylate synthase [K00560; EC 2.1.1.45]
A176_002126: Serine hydroxymethyltransferase [K00600; EC 2.1.2.1]
A176_004033: 5-formyltetrahydrofolate cyclo-ligase [K01934; EC 6.3.3.2]

This pathway is Folate transport and metabolism - Pseudomyxococcus hansupus.
KEGG pathway mym04981
Class: Organismal Systems > Digestive system
